Entner-Doudoroff pathway in Mammaliicoccus sciuri FDAARGOS 285

Genome GCF_002209165.2 (Bacilli); 1 of 1 orthologous groups present.

- Eda, 2-keto-3-deoxy-6-phosphogluconate aldolase (COG0800; EC 4.1.2.14): CEP64_RS23185 (WP_078355574.1, 208 aa), CEP64_RS25140 (WP_058590825.1, 210 aa)
